MapMan bin: Cellular respiration > oxidative phosphorylation > NADH dehydrogenase complex > module P (proton translocation) > component ND4L/NQO11
Species: Brassica napus
Database: MapMan bin assignment (PLAZA 5.0)
Identifier: 2.4.1.3.5
Parent bin: Cellular respiration > oxidative phosphorylation > NADH dehydrogenase complex > module P (proton translocation)

Genes assigned to this bin (1):
- C01p34800
